Sulfur metabolism - Limosilactobacillus mucosae
KEGG pathway lmu00920
Organism: Limosilactobacillus mucosae (Prokaryotes > Bacteria > Bacilli > Limosilactobacillus)
Projected from a reference pathway through KEGG orthologs, so not all of it need apply to this organism.
Class: Metabolism > Energy metabolism

Cysteine biosynthesis, serine => cysteine (module M00021, complete in this genome):
1) L-Serine => O-Acetyl-L-serine. L-Serine + Acetyl-CoA <=> O-Acetyl-L-serine + CoA (R00586, EC 2.3.1.30). Catalysed by serine O-acetyltransferase: LBLM1_03445.
2) O-Acetyl-L-serine + Hydrogen sulfide => L-Cysteine. O-Acetyl-L-serine + Hydrogen sulfide <=> L-Cysteine + Acetate (R00897, EC 2.5.1.47). Catalysed by cysteine synthase: LBLM1_03440.

Further reactions:
- 3'-Phosphoadenylyl sulfate => Adenylyl sulfate. 3'-Phosphoadenylyl sulfate + H2O <=> Adenylyl sulfate + Orthophosphate (R00508, EC 3.1.3.7). Catalysed by bifunctional oligoribonuclease and PAP phosphatase NrnA: LBLM1_08325.
- O-Succinyl-L-homoserine + Hydrogen sulfide => Succinate + L-Homocysteine. O-Succinyl-L-homoserine + Hydrogen sulfide <=> L-Homocysteine + Succinate (R01288, EC 2.5.1.48). Catalysed by cystathionine gamma-synthase: LBLM1_02440.

Modules complete in this genome:
- Cysteine biosynthesis, serine => cysteine (M00021)
